7-cyano-7-deazaguanine biosynthesis in Actinomadura spongiicola

Class: Purine metabolism. Proteins placed by automatic annotation (unreviewed entries).

Member: 6-carboxytetrahydropterin synthase (EC 4.1.2.50). Genes: D0T12_25835 (A0A372GCP1), queD (D0T12_02105, A0A372GNT4)
  7,8-dihydroneopterin 3'-triphosphate + H2O = 6-carboxy-5,6,7,8-tetrahydropterin + triphosphate + acetaldehyde + 2 H(+) [RHEA:27966]
Member: 7-carboxy-7-deazaguanine synthase (EC 4.3.99.3). Genes: queE (D0T12_02110, A0A372GPM6)
  6-carboxy-5,6,7,8-tetrahydropterin + H(+) = 7-carboxy-7-carbaguanine + NH4(+) [RHEA:27974]
Member: 7-cyano-7-deazaguanine synthase (EC 6.3.4.20). Genes: queC (D0T12_02115, A0A372GNU3)
  7-carboxy-7-carbaguanine + NH4(+) + 2 ATP = 7-cyano-7-carbaguanine + 2 AMP + 2 diphosphate + 2 H(+) [RHEA:27982]
